Ligand: NDP
Organism: Ovis aries

Receptors in cell-cell communication lists:
FZD4: listed by ConnectomeDB2025; inferred from the human pair; PMID 15035989, 24186977
LGR4: listed by ConnectomeDB2025; inferred from the human pair; PMID 23444378